Biotin biosynthesis II

Organism: Oryza meyeriana var. granulata
Source: Plant Reactome R-OGR-1119610; GO: biotin biosynthetic process (GO:0009102)

Inferred computationally, by protein orthology, from the curated rice pathway; names of forms and residue numbers follow that pathway's proteins.

Parent pathway: Cofactor biosyntheses

Steps in order:

(1) 8-amino-7-oxononanoate synthase
pimeloyl-CoA + L-Ala => 7-keto-8-aminopelargonate + CO2 + CoA-SH
Compartment: cytosol
Catalysed by: 8-amino-7-oxononanoate synthase, 8-amino-7-oxononanoate synthase activity (EC 2.3.1.47)
Where:
  L-Ala = L-alanine zwitterion
  7-keto-8-aminopelargonate = 8-amino-7-oxononanoic acid
  CoA-SH = coenzyme A(4-)
  8-amino-7-oxononanoate synthase = any of Homologues of aminotransferase (LOC_OS02G56300.1), Homologues of Threonine aldolase, Homologues of serine palmitoyltransferase 2 (LOC_OS11G31640.1)
  Homologues of aminotransferase (LOC_OS02G56300.1) = any of GrLcomp90392_c0_seq1, GrLcomp90427_c0_seq1, GrLcomp90392_c0_seq2
  Homologues of Threonine aldolase = any of GrLcomp89722_c0_seq2, GrLcomp91426_c0_seq2
  Homologues of serine palmitoyltransferase 2 (LOC_OS11G31640.1) = any of GrLcomp74031_c0_seq2, GrLcomp89120_c0_seq2, GrLcomp95873_c0_seq2, GrLcomp89120_c0_seq3, GrLcomp95873_c0_seq1, GrLcomp74031_c0_seq1, GrLcomp89120_c0_seq1, GrLcomp213047_c0_seq1
Followed by: step 2

(2) adenosylmethionine--8-amino-7-oxononanoate aminotransferase
7-keto-8-aminopelargonate + AdoMet => S-adenosyl-4-methylthio-2-oxobutanoate + 7,8-diaminopelargonate
Compartment: cytosol
Catalysed by: adenosylmethionine--8-amino-7-oxononanoate transaminase, S-adenosyl-L-methionine:8-amino-7-oxononanoate transaminase activity (EC 2.6.1.62)
Where:
  AdoMet = S-adenosyl-L-methionine zwitterion
  S-adenosyl-4-methylthio-2-oxobutanoate = S-adenosyl-4-methylthio-2-oxobutanoic acid
  7,8-diaminopelargonate = 7,8-diaminononanoic acid
  adenosylmethionine--8-amino-7-oxononanoate transaminase = any of Homologues of aminotransferase (LOC_OS08G10510.1), Homologues of aminotransferase (LOC_OS05G39770.1), Homologues of aminotransferase (LOC_OS03G44150), Homologues of aminotransferase (LOC_OS08G14770.1)
  Homologues of aminotransferase (LOC_OS08G10510.1) = any of GrLcomp90174_c0_seq2, GrLcomp90174_c0_seq1, GrLcomp90174_c0_seq3, GrLcomp90408_c0_seq1, GrLcomp90408_c0_seq2
  Homologues of aminotransferase (LOC_OS05G39770.1) = any of GrLcomp77242_c0_seq1, GrLcomp77242_c0_seq2, GrLcomp76163_c0_seq1, GrLcomp76163_c0_seq2
  Homologues of aminotransferase (LOC_OS03G44150) = any of GrLcomp101394_c0_seq1, GrLcomp83880_c0_seq1
  Homologues of aminotransferase (LOC_OS08G14770.1) = any of GrLcomp107055_c1_seq4, GrLcomp102064_c0_seq2, GrLcomp107055_c1_seq3, GrLcomp102064_c0_seq1, GrLcomp107055_c1_seq2, GrLcomp102064_c0_seq3, GrLcomp102064_c0_seq4, GrLcomp107055_c1_seq1

(3) biotin synthase
a sulfurated sulfur donor + a sulfur donor + dethiobiotin => an unsulfurated sulfur acceptor + 9-mercaptodethiobiotin
Compartment: cytosol
Catalysed by: Homologues of biotin synthase (LOC_OS08G42730.1), biotin synthase activity (EC 2.8.1.6)
Where:
  Homologues of biotin synthase (LOC_OS08G42730.1) = any of GrLcomp97441_c0_seq1, GrLcomp123731_c0_seq1
Followed by: step 4

(4) biotin synthase
9-mercaptodethiobiotin => Btn
Compartment: cytosol
Catalysed by: Homologues of biotin synthase (LOC_OS08G42730.1), biotin synthase activity (EC 2.8.1.6)
Where:
  Btn = biotin

Members (34): GrLcomp101394_c0_seq1, GrLcomp102064_c0_seq1, GrLcomp102064_c0_seq2, GrLcomp102064_c0_seq3, GrLcomp102064_c0_seq4, GrLcomp107055_c1_seq1, GrLcomp107055_c1_seq2, GrLcomp107055_c1_seq3, GrLcomp107055_c1_seq4, GrLcomp123731_c0_seq1, GrLcomp213047_c0_seq1, GrLcomp74031_c0_seq1, GrLcomp74031_c0_seq2, GrLcomp76163_c0_seq1, GrLcomp76163_c0_seq2, GrLcomp77242_c0_seq1, GrLcomp77242_c0_seq2, GrLcomp83880_c0_seq1, GrLcomp89120_c0_seq1, GrLcomp89120_c0_seq2, GrLcomp89120_c0_seq3, GrLcomp89722_c0_seq2, GrLcomp90174_c0_seq1, GrLcomp90174_c0_seq2, GrLcomp90174_c0_seq3, GrLcomp90392_c0_seq1, GrLcomp90392_c0_seq2, GrLcomp90408_c0_seq1, GrLcomp90408_c0_seq2, GrLcomp90427_c0_seq1, GrLcomp91426_c0_seq2, GrLcomp95873_c0_seq1, GrLcomp95873_c0_seq2, GrLcomp97441_c0_seq1